A KEGG organism pathway
Organism: Apodemus sylvaticus (European woodmouse) (Eukaryotes > Animals > Mammals > Rodents)
Derived from the reference map by orthology, which does not show that the pathway is active here.

[Reaction sequence 1]
Step 1: (6Z,9Z,12Z,15Z,18Z,21Z)-Tetracosahexaenoyl-CoA => (2E,6Z,9Z,12Z,15Z,18Z,21Z)-Tetracosaheptaenoyl-CoA. (6Z,9Z,12Z,15Z,18Z,21Z)-Tetracosahexaenoyl-CoA + Oxygen <=> (2E,6Z,9Z,12Z,15Z,18Z,21Z)-Tetracosaheptaenoyl-CoA + Hydrogen peroxide (R07934, EC 1.3.3.6). Catalysed by acyl-CoA oxidase: Acox1 (127693263), Acox3 (127696035).
Step 2: (2E,6Z,9Z,12Z,15Z,18Z,21Z)-Tetracosaheptaenoyl-CoA => (3R,6Z,9Z,12Z,15Z,18Z,21Z)-3-Hydroxytetracosahexaenoyl-CoA. (3R,6Z,9Z,12Z,15Z,18Z,21Z)-3-Hydroxytetracosahexaenoyl-CoA <=> (2E,6Z,9Z,12Z,15Z,18Z,21Z)-Tetracosaheptaenoyl-CoA + H2O (R07935, EC 4.2.1.119). Catalysed by (3R)-3-hydroxyacyl-CoA dehydrogenase / 3a,7a,12a-trihydroxy-5b-cholest-24-enoyl-CoA hydratase / enoyl-CoA hydratase 2: Hsd17b4 (127663834).
Step 3: (3R,6Z,9Z,12Z,15Z,18Z,21Z)-3-Hydroxytetracosahexaenoyl-CoA => (6Z,9Z,12Z,15Z,18Z,21Z)-3-Oxotetracosahexaenoyl-CoA. (3R,6Z,9Z,12Z,15Z,18Z,21Z)-3-Hydroxytetracosahexaenoyl-CoA + NAD+ <=> (6Z,9Z,12Z,15Z,18Z,21Z)-3-Oxotetracosahexaenoyl-CoA + NADH + H+ (R07936, EC 1.1.1.-). Catalysed by (3R)-3-hydroxyacyl-CoA dehydrogenase / 3a,7a,12a-trihydroxy-5b-cholest-24-enoyl-CoA hydratase / enoyl-CoA hydratase 2: Hsd17b4.
Step 4: (6Z,9Z,12Z,15Z,18Z,21Z)-3-Oxotetracosahexaenoyl-CoA => (4Z,7Z,10Z,13Z,16Z,19Z)-Docosahexaenoyl-CoA. (4Z,7Z,10Z,13Z,16Z,19Z)-Docosahexaenoyl-CoA + Acetyl-CoA <=> CoA + (6Z,9Z,12Z,15Z,18Z,21Z)-3-Oxotetracosahexaenoyl-CoA (R07937, EC 2.3.1.16, 2.3.1.176). Catalysed by acetyl-CoA acyltransferase 1: 127688409; sterol carrier protein 2: Scp2 (127681054).
Step 5: New starting compound: (6Z,9Z,12Z,15Z,18Z)-Tetracosapentaenoyl-CoA => (2E,6Z,9Z,12Z,15Z,18Z)-Tetracosahexaenoyl-CoA. (6Z,9Z,12Z,15Z,18Z)-Tetracosapentaenoyl-CoA + Oxygen <=> (2E,6Z,9Z,12Z,15Z,18Z)-Tetracosahexaenoyl-CoA + Hydrogen peroxide (R07950, EC 1.3.3.6). Catalysed by acyl-CoA oxidase: Acox1, Acox3.
Step 6: (2E,6Z,9Z,12Z,15Z,18Z)-Tetracosahexaenoyl-CoA => (3R,6Z,9Z,12Z,15Z,18Z)-3-Hydroxytetracosapentaenoyl-CoA. (3R,6Z,9Z,12Z,15Z,18Z)-3-Hydroxytetracosapentaenoyl-CoA <=> (2E,6Z,9Z,12Z,15Z,18Z)-Tetracosahexaenoyl-CoA + H2O (R07951, EC 4.2.1.119). Catalysed by (3R)-3-hydroxyacyl-CoA dehydrogenase / 3a,7a,12a-trihydroxy-5b-cholest-24-enoyl-CoA hydratase / enoyl-CoA hydratase 2: Hsd17b4.
Step 7: (3R,6Z,9Z,12Z,15Z,18Z)-3-Hydroxytetracosapentaenoyl-CoA => (6Z,9Z,12Z,15Z,18Z)-3-Oxotetracosapentaenoyl-CoA. (3R,6Z,9Z,12Z,15Z,18Z)-3-Hydroxytetracosapentaenoyl-CoA + NAD+ <=> (6Z,9Z,12Z,15Z,18Z)-3-Oxotetracosapentaenoyl-CoA + NADH + H+ (R07952, EC 1.1.1.-). Catalysed by (3R)-3-hydroxyacyl-CoA dehydrogenase / 3a,7a,12a-trihydroxy-5b-cholest-24-enoyl-CoA hydratase / enoyl-CoA hydratase 2: Hsd17b4.
Step 8: (6Z,9Z,12Z,15Z,18Z)-3-Oxotetracosapentaenoyl-CoA => (4Z,7Z,10Z,13Z,16Z)-Docosapentaenoyl-CoA. (4Z,7Z,10Z,13Z,16Z)-Docosapentaenoyl-CoA + Acetyl-CoA <=> CoA + (6Z,9Z,12Z,15Z,18Z)-3-Oxotetracosapentaenoyl-CoA (R07953, EC 2.3.1.16, 2.3.1.176). Catalysed by acetyl-CoA acyltransferase 1: 127688409; sterol carrier protein 2: Scp2.

[Further reactions]
Palmitoyl-CoA => Hexadecanoic acid. Palmitoyl-CoA + H2O <=> CoA + Hexadecanoic acid (R01274, EC 3.1.2.2). Catalysed by acyl-coenzyme A thioesterase 7: Acot7 (127681723).
Palmitoyl-CoA => 3-Oxostearoyl-CoA + CO2 + CoA. Malonyl-CoA + Palmitoyl-CoA <=> 3-Oxostearoyl-CoA + CoA + CO2 (R07758, EC 2.3.1.199). Catalysed by elongation of very long chain fatty acids protein 6: Elovl6 (127682700).
3-Oxostearoyl-CoA + NADPH + H+ => NADP+ + 3-Hydroxyoctadecanoyl-CoA. 3-Oxostearoyl-CoA + NADPH + H+ <=> 3-Hydroxyoctadecanoyl-CoA + NADP+ (R07759, EC 1.1.1.330). Catalysed by 17beta-estradiol 17-dehydrogenase / very-long-chain 3-oxoacyl-CoA reductase: Hsd17b12 (127685653).
3-Hydroxyoctadecanoyl-CoA => (2E)-Octadecenoyl-CoA. 3-Hydroxyoctadecanoyl-CoA <=> (2E)-Octadecenoyl-CoA + H2O (R07760, EC 4.2.1.134). Catalysed by very-long-chain (3R)-3-hydroxyacyl-CoA dehydratase: Hacd1 (127664839), Hacd2 (127665890), 127679844, Hacd4 (127680920), Hacd3 (127688912).
NADPH + H+ + (2E)-Octadecenoyl-CoA => Stearoyl-CoA. (2E)-Octadecenoyl-CoA + NADPH + H+ <=> Stearoyl-CoA + NADP+ (R07761, EC 1.3.1.93). Catalysed by very-long-chain enoyl-CoA reductase: Tecr (127671483).
Oleoyl-CoA => (9Z)-Octadecenoic acid. Oleoyl-CoA + H2O <=> CoA + (9Z)-Octadecenoic acid (R08176, EC 3.1.2.2). Catalysed by acyl-coenzyme A thioesterase 7: Acot7.
Linoleoyl-CoA => gamma-Linolenoyl-CoA. Linoleoyl-CoA + 2 Ferrocytochrome b5 + Oxygen + 2 H+ <=> gamma-Linolenoyl-CoA + 2 Ferricytochrome b5 + 2 H2O (R03814, EC 1.14.19.3). Catalysed by acyl-CoA 6-desaturase (Delta-6 desaturase): Fads2 (127690663).
gamma-Linolenoyl-CoA => (6Z,9Z,12Z)-Octadecatrienoic acid. gamma-Linolenoyl-CoA + H2O <=> CoA + (6Z,9Z,12Z)-Octadecatrienoic acid (R08181, EC 3.1.2.2). Catalysed by acyl-coenzyme A thioesterase 7: Acot7.
Linoleoyl-CoA => Linoleate. Linoleoyl-CoA + H2O <=> CoA + Linoleate (R08177, EC 3.1.2.2). Catalysed by acyl-coenzyme A thioesterase 7: Acot7.
(9Z,12Z,15Z)-Octadecatrienoyl-CoA => (6Z,9Z,12Z,15Z)-Octadecatetraenoyl-CoA. (9Z,12Z,15Z)-Octadecatrienoyl-CoA + 2 Ferrocytochrome b5 + Oxygen + 2 H+ <=> (6Z,9Z,12Z,15Z)-Octadecatetraenoyl-CoA + 2 Ferricytochrome b5 + 2 H2O (R07933, EC 1.14.19.3). Catalysed by acyl-CoA 6-desaturase (Delta-6 desaturase): Fads2.
(9Z,12Z,15Z)-Octadecatrienoyl-CoA => (9Z,12Z,15Z)-Octadecatrienoic acid. (9Z,12Z,15Z)-Octadecatrienoyl-CoA + H2O <=> CoA + (9Z,12Z,15Z)-Octadecatrienoic acid (R08178, EC 3.1.2.2). Catalysed by acyl-coenzyme A thioesterase 7: Acot7.
Oleoyl-CoA => (6Z,9Z)-Octadecadienoyl-CoA. Oleoyl-CoA + 2 Ferrocytochrome b5 + Oxygen + 2 H+ <=> (6Z,9Z)-Octadecadienoyl-CoA + 2 Ferricytochrome b5 + 2 H2O (R12167, EC 1.14.19.3). Catalysed by acyl-CoA 6-desaturase (Delta-6 desaturase): Fads2.
Stearoyl-CoA => Octadecanoic acid. Stearoyl-CoA + H2O <=> CoA + Octadecanoic acid (R08174, EC 3.1.2.2). Catalysed by acyl-coenzyme A thioesterase 7: Acot7.
(9Z,12Z,15Z,18Z,21Z)-Tetracosapentaenoyl-CoA => (6Z,9Z,12Z,15Z,18Z,21Z)-Tetracosahexaenoyl-CoA. (9Z,12Z,15Z,18Z,21Z)-Tetracosapentaenoyl-CoA + 2 Ferrocytochrome b5 + Oxygen + 2 H+ <=> (6Z,9Z,12Z,15Z,18Z,21Z)-Tetracosahexaenoyl-CoA + 2 Ferricytochrome b5 + 2 H2O (R11110, EC 1.14.19.3). Catalysed by acyl-CoA 6-desaturase (Delta-6 desaturase): Fads2.
(9Z,12Z,15Z,18Z)-Tetracosatetraenoyl-CoA => (6Z,9Z,12Z,15Z,18Z)-Tetracosapentaenoyl-CoA. (9Z,12Z,15Z,18Z)-Tetracosatetraenoyl-CoA + 2 Ferrocytochrome b5 + Oxygen + 2 H+ <=> (6Z,9Z,12Z,15Z,18Z)-Tetracosapentaenoyl-CoA + 2 Ferricytochrome b5 + 2 H2O (R11111, EC 1.14.19.3). Catalysed by acyl-CoA 6-desaturase (Delta-6 desaturase): Fads2.
Icosenoyl-CoA => (8Z,11Z)-Icosadienoyl-CoA. Icosenoyl-CoA + 2 Ferrocytochrome b5 + Oxygen + 2 H+ <=> (8Z,11Z)-Icosadienoyl-CoA + 2 Ferricytochrome b5 + 2 H2O (R12168, EC 1.14.19.3). Catalysed by acyl-CoA 6-desaturase (Delta-6 desaturase): Fads2.
(8Z,11Z)-Icosadienoyl-CoA => (5Z,8Z,11Z)-Icosatrienoyl-CoA. (8Z,11Z)-Icosadienoyl-CoA + 2 Ferrocytochrome b5 + Oxygen + 2 H+ <=> (5Z,8Z,11Z)-Icosatrienoyl-CoA + 2 Ferricytochrome b5 + 2 H2O (R12169, EC 1.14.19.44). Catalysed by acyl-CoA (8-3)-desaturase (Delta-5 desaturase): Fads1 (127690656).
(11Z,14Z,17Z)-Icosatrienoyl-CoA => (8Z,11Z,14Z,17Z)-Icosatetraenoyl-CoA. (11Z,14Z,17Z)-Icosatrienoyl-CoA + 2 Ferrocytochrome b5 + Oxygen + 2 H+ <=> (8Z,11Z,14Z,17Z)-Icosatetraenoyl-CoA + 2 Ferricytochrome b5 + 2 H2O (R12170, EC 1.14.19.3). Catalysed by acyl-CoA 6-desaturase (Delta-6 desaturase): Fads2.
(8Z,11Z,14Z,17Z)-Icosatetraenoyl-CoA => (5Z,8Z,11Z,14Z,17Z)-Icosapentaenoyl-CoA. (8Z,11Z,14Z,17Z)-Icosatetraenoyl-CoA + 2 Ferrocytochrome b5 + Oxygen + 2 H+ <=> (5Z,8Z,11Z,14Z,17Z)-Icosapentaenoyl-CoA + 2 Ferricytochrome b5 + 2 H2O (R11060, EC 1.14.19.44). Catalysed by acyl-CoA (8-3)-desaturase (Delta-5 desaturase): Fads1.
(11Z,14Z)-Icosadienoyl-CoA => 8,11,14-Eicosatrienoyl-CoA. (11Z,14Z)-Icosadienoyl-CoA + 2 Ferrocytochrome b5 + Oxygen + 2 H+ <=> 8,11,14-Eicosatrienoyl-CoA + 2 Ferricytochrome b5 + 2 H2O (R12171, EC 1.14.19.3). Catalysed by acyl-CoA 6-desaturase (Delta-6 desaturase): Fads2.
8,11,14-Eicosatrienoyl-CoA => Arachidonyl-CoA. 8,11,14-Eicosatrienoyl-CoA + 2 Ferrocytochrome b5 + Oxygen + 2 H+ <=> Arachidonyl-CoA + 2 Ferricytochrome b5 + 2 H2O (R11059, EC 1.14.19.44). Catalysed by acyl-CoA (8-3)-desaturase (Delta-5 desaturase): Fads1.
Palmitoyl-CoA => Sapienoyl-CoA. Palmitoyl-CoA + 2 Ferrocytochrome b5 + Oxygen + 2 H+ <=> Sapienoyl-CoA + 2 Ferricytochrome b5 + 2 H2O (R12172, EC 1.14.19.3). Catalysed by acyl-CoA 6-desaturase (Delta-6 desaturase): Fads2.

[Other genes on the map]
Elovl2 (127664518): elongation of very long chain fatty acids protein 2 [K10205; EC 2.3.1.199]
Elovl5 (127688792): elongation of very long chain fatty acids protein 5 [K10244; EC 2.3.1.199]
Elovl1 (127681174): elongation of very long chain fatty acids protein 1 [K10247; EC 2.3.1.199]
Elovl3 (127676379): elongation of very long chain fatty acids protein 3 [K10248; EC 2.3.1.199]
Elovl4 (127689631): elongation of very long chain fatty acids protein 4 [K10249; EC 2.3.1.199]
Elovl7 (127667070): elongation of very long chain fatty acids protein 7 [K10250; EC 2.3.1.199]

The pathway described above: Biosynthesis of unsaturated fatty acids - Apodemus sylvaticus (European woodmouse)
KEGG pathway asyl01040
Class: Metabolism > Lipid metabolism

[Modules complete in this genome]
Fatty acid elongation in endoplasmic reticulum (M00415)
beta-Oxidation, peroxisome, VLCFA (M00861)
